Pentose phosphate pathway in Pleomorphomonas SM30

Genome GCA_003966995.1 (Alphaproteobacteria); 6 of 8 orthologous groups present.

- Zwf, Glucose-6-phosphate dehydrogenase (COG0364; EC 1.1.1.49): OHA_1_04369 (BBE74733.1, 492 aa)
  D-glucose 6-phosphate + NADP(+) = 6-phospho-D-glucono-1,5-lactone + NADPH + H(+)
- Pgl, 6-phosphogluconolactonase (COG0363; EC 3.1.1.31): OHA_1_04368 (BBE74732.1, 229 aa)
  6-phospho-D-glucono-1,5-lactone + H2O = 6-phospho-D-gluconate + H(+)
- Rpe, Ribulose-5-phosphate 3-epimerase (COG0036; EC 5.1.3.1): OHA_1_03131 (BBE73518.1, 235 aa), OHA_1_04326 (BBE74692.1, 219 aa)
  D-ribulose 5-phosphate = D-xylulose 5-phosphate
- RpiA, Ribose 5-phosphate isomerase A (COG0120; EC 5.3.1.6): OHA_1_01397 (BBE71814.1, 234 aa)
  aldehydo-D-ribose 5-phosphate = D-ribulose 5-phosphate
- TktA, Transketolase (COG0021; EC 2.2.1.1): OHA_1_03705 (BBE74078.1, 659 aa)
  D-sedoheptulose 7-phosphate + D-glyceraldehyde 3-phosphate = aldehydo-D-ribose 5-phosphate + D-xylulose 5-phosphate
- TalB, Transaldolase (COG0176; EC 2.2.1.2): OHA_1_01955 (BBE72365.1, 320 aa)
  D-sedoheptulose 7-phosphate + D-glyceraldehyde 3-phosphate = D-erythrose 4-phosphate + beta-D-fructose 6-phosphate
Not found in this genome: Gnd (COG0362), RpiB (COG0698)
